# RNA processing > pre-mRNA splicing > U2-type-intron-specific major spliceosome > U4/U6 small nuclear ribonucleoprotein particle (snRNP) > protein factor (NHP2L1/SNU13)

Organism: Populus trichocarpa
Source: MapMan bin assignment (PLAZA 5.0)

Genes assigned to this bin (3):
- LOC18104497 (uncharacterized LOC18104497)
- LOC7467445 (uncharacterized LOC7467445)
- LOC7485927 (H/ACA ribonucleoprotein complex subunit 2-like protein)

Identifier: 16.2.1.3.4
Parent bin: RNA processing > pre-mRNA splicing > U2-type-intron-specific major spliceosome > U4/U6 small nuclear ribonucleoprotein particle (snRNP)
